Oxidative Phosphorylation in Pediococcus cellicola DSM 17757
Subsystem of EMBL GEMs Pediococcus cellicola DSM 17757, a genome-scale metabolic model of Pediococcus cellicola DSM 17757. It holds 9 reactions and 8 genes.
The model file names no subsystems; reactions are grouped by the subsystem or pathway that their identifiers have in BiGG, VMH, KEGG or MetaCyc, so a group may be only a fragment of its pathway.

1. Calcium transport via ABC system (CA2abc), EC 3.6.3.8
   ATP [cytosol] + H2O [cytosol] + Calcium [extracellular space] -> ADP [cytosol] + Calcium [cytosol] + H+ [cytosol] + Phosphate [cytosol]
   Genes: WP_057750653.1

2. Cytochrome oxidase bo3 (ubiquinol-8: 4 protons) (periplasm) (CYTBO3_4pp)
   4 H+ [cytosol] + 0.5 O2 [cytosol] + Ubiquinol-8 [cytosol] -> H2O [cytosol] + Ubiquinone-8 [cytosol] + 4 H+ [periplasm]

3. Dimethyl sulfoxide reductase (Demethylmenaquinol 8) (DMSOR2e)
   2-Demethylmenaquinol 8 [cytosol] + Dimethyl sulfoxide [extracellular space] -> 2-Demethylmenaquinone 8 [cytosol] + Dimethyl sulfide [extracellular space] + H2O [extracellular space]

4. NADPH Quinone Reductase (Ubiquinone-8) (NADPHQR2)
   H+ + NADPH + Ubiquinone-8 -> NADP+ + Ubiquinol-8  (cytosol)
   Genes: WP_057748426.1

5. Pyruvate oxidase (POX)
   H2O + Pyruvate + Ubiquinone-8 -> Acetate + CO2 + Ubiquinol-8  (cytosol)
   Genes: WP_057752412.1

6. QRr
   H+ + NADPH + Ubiquinone -> NADP+ + Ubiquinol  (cytosol)
   Genes: WP_057749375.1

7. Thioredoxin reductase (NADPH) (TRDR), EC 1.8.1.9
   H+ + NADPH + Oxidized thioredoxin -> NADP+ + Reduced thioredoxin  (cytosol)
   Genes: WP_057749142.1 or WP_057750411.1 or WP_057750811.1

8. Crotonobetainyl-CoA: carnitine CoA transferase (CRNCBCT), EC 2.8.3.21
   L-Carnitine + Crotonobetainyl-CoA <-> L-Carnitinyl-CoA + Crotonobetaine  (cytosol)

9. Carnityl-CoA dehydratse (CRNCDH), EC 4.2.1.149
   L-Carnitinyl-CoA <-> Crotonobetainyl-CoA + H2O  (cytosol)
   Genes: WP_057748893.1

Genes: WP_057750653.1, WP_057748893.1, WP_057748426.1, WP_057752412.1, WP_057749375.1, WP_057749142.1, WP_057750411.1, WP_057750811.1